DUMP biosynthesis in Alysiella crassa

Class: Pyrimidine metabolism. Proteins placed by automatic annotation (unreviewed entries).

Sub-pathway: dUMP from dCTP (dUTP route)
Step 1 of 2: dCTP deaminase (EC 3.5.4.13). Genes: dcd (NCTC10283_02410, A0A376BVL3)
  dCTP + H2O + H(+) = dUTP + NH4(+) [RHEA:22680]
Step 2 of 2: dUTP diphosphatase (EC 3.6.1.23). Genes: dut (NCTC10283_02545, A0A376BVW2)
  dUTP + H2O = dUMP + diphosphate + H(+) [RHEA:10248]
